A KEGG organism pathway
Organism: Pseudorhodoplanes sinuspersici (Prokaryotes > Bacteria > Alphaproteobacteria > Pseudorhodoplanes)
The steps and any description are KEGG's general ones. This genome's genes are matched to them by orthology.

[Reactions]
Succinate semialdehyde => Succinate. Succinate semialdehyde + NAD+ + H2O <=> Succinate + NADH + H+ (R00713, EC 1.2.1.16). Catalysed by succinate-semialdehyde dehydrogenase / glutarate-semialdehyde dehydrogenase: CAK95_06520, CAK95_08270.
Succinate semialdehyde => Succinate. Succinate semialdehyde + NADP+ + H2O <=> Succinate + NADPH + H+ (R00714, EC 1.2.1.16, 1.2.1.79). Catalysed by succinate-semialdehyde dehydrogenase / glutarate-semialdehyde dehydrogenase: CAK95_06520, CAK95_08270.
L-Glutamate <=> Ammonia + 2-Oxoglutarate. L-Glutamate + NAD+ + H2O <=> 2-Oxoglutarate + Ammonia + NADH + H+ (R00243, EC 1.4.1.2). Catalysed by glutamate dehydrogenase: CAK95_08475.
L-Glutamate <=> Ammonia + 2-Oxoglutarate. L-Glutamate + NADP+ + H2O <=> 2-Oxoglutarate + Ammonia + NADPH + H+ (R00248, EC 1.4.1.13). Catalysed by glutamate synthase (NADPH) large chain: CAK95_16425; glutamate synthase (NADPH) small chain: gltD (CAK95_16420).
L-Glutamine + 2-Oxoglutarate => L-Glutamate. 2 L-Glutamate + NADP+ <=> L-Glutamine + 2-Oxoglutarate + NADPH + H+ (R00114, EC 1.4.1.13). Catalysed by glutamate synthase (NADPH) large chain: CAK95_16425; glutamate synthase (NADPH) small chain: gltD.
L-Glutamate => L-Glutamine. ATP + L-Glutamate + Ammonia <=> ADP + Orthophosphate + L-Glutamine (R00253, EC 6.3.1.2). Catalysed by glutamine synthetase: CAK95_00935, CAK95_09275, CAK95_12525, CAK95_22640, CAK95_26365.
L-Glutamine => Ammonia + L-Glutamate. L-Glutamine + H2O <=> L-Glutamate + Ammonia (R00256, EC 3.5.1.2, 6.3.5.5). Catalysed by glutaminase: CAK95_21875, CAK95_26340; carbamoyl-phosphate synthase large subunit: CAK95_13780; carbamoyl-phosphate synthase small subunit: CAK95_13820; phosphoribosylformylglycinamidine synthase subunit PurQ / glutaminase: CAK95_26475.
L-Glutamine => Carbamoyl phosphate. 2 ATP + L-Glutamine + HCO3- + H2O <=> 2 ADP + Orthophosphate + L-Glutamate + Carbamoyl phosphate (R00575, EC 6.3.5.5). Catalysed by carbamoyl-phosphate synthase large subunit: CAK95_13780; carbamoyl-phosphate synthase small subunit: CAK95_13820.
L-Glutamine => D-Glucosamine 6-phosphate. L-Glutamine + D-Fructose 6-phosphate <=> L-Glutamate + D-Glucosamine 6-phosphate (R00768, EC 2.6.1.16). Catalysed by glutamine---fructose-6-phosphate transaminase (isomerizing): CAK95_00745, CAK95_23615.
L-Glutamine => 5-Phosphoribosylamine. 5-Phosphoribosylamine + Diphosphate + L-Glutamate <=> L-Glutamine + 5-Phospho-alpha-D-ribose 1-diphosphate + H2O (R01072, EC 2.4.2.14). Catalysed by amidophosphoribosyltransferase: CAK95_25925.
(S)-1-Pyrroline-5-carboxylate <=> L-Glutamate. (S)-1-Pyrroline-5-carboxylate + NAD+ + 2 H2O <=> L-Glutamate + NADH + H+ (R00707, EC 1.2.1.88). Catalysed by RHH-type transcriptional regulator, proline utilization regulon repressor / proline dehydrogenase / delta 1-pyrroline-5-carboxylate dehydrogenase: CAK95_04680.
(S)-1-Pyrroline-5-carboxylate <=> L-Glutamate. (S)-1-Pyrroline-5-carboxylate + NADP+ + 2 H2O <=> L-Glutamate + NADPH + H+ (R00708, EC 1.2.1.88). Catalysed by RHH-type transcriptional regulator, proline utilization regulon repressor / proline dehydrogenase / delta 1-pyrroline-5-carboxylate dehydrogenase: CAK95_04680.
L-Alanine => Pyruvate. L-Alanine + Glyoxylate <=> Pyruvate + Glycine (R00369, EC 2.6.1.44). Catalysed by alanine-glyoxylate transaminase / serine-glyoxylate transaminase / serine-pyruvate transaminase: CAK95_09735.
L-Aspartate <=> Oxaloacetate. L-Aspartate + 2-Oxoglutarate <=> Oxaloacetate + L-Glutamate (R00355, EC 2.6.1.1). Catalysed by aspartate aminotransferase: CAK95_16380.
L-Aspartate <=> D-Aspartate (R00491, EC 5.1.1.13). Catalysed by aspartate racemase: CAK95_05175, CAK95_19295.
L-Aspartate <=> L-Asparagine. ATP + L-Aspartate + L-Glutamine + H2O <=> AMP + Diphosphate + L-Asparagine + L-Glutamate (R00578, EC 6.3.5.4). Catalysed by asparagine synthase (glutamine-hydrolysing): CAK95_17730.
L-Aspartate => N6-(1,2-Dicarboxyethyl)-AMP. GTP + IMP + L-Aspartate <=> GDP + Orthophosphate + N6-(1,2-Dicarboxyethyl)-AMP (R01135, EC 6.3.4.4). Catalysed by adenylosuccinate synthase: CAK95_28080.
N6-(1,2-Dicarboxyethyl)-AMP => Fumarate. N6-(1,2-Dicarboxyethyl)-AMP <=> Fumarate + AMP (R01083, EC 4.3.2.2). Catalysed by adenylosuccinate lyase: CAK95_20190.
L-Aspartate => N-Carbamoyl-L-aspartate. Carbamoyl phosphate + L-Aspartate <=> Orthophosphate + N-Carbamoyl-L-aspartate (R01397, EC 2.1.3.2). Catalysed by aspartate carbamoyltransferase catalytic subunit: CAK95_05995, CAK95_22060.
L-Aspartate => N-(L-Arginino)succinate. ATP + L-Citrulline + L-Aspartate <=> AMP + Diphosphate + N-(L-Arginino)succinate (R01954, EC 6.3.4.5). Catalysed by argininosuccinate synthase: CAK95_07950.
N-(L-Arginino)succinate => Fumarate. N-(L-Arginino)succinate <=> Fumarate + L-Arginine (R01086, EC 4.3.2.1). Catalysed by argininosuccinate lyase: CAK95_12050.

Name of this pathway: Alanine, aspartate and glutamate metabolism - Pseudorhodoplanes sinuspersici
KEGG pathway psin00250
Class: Metabolism > Amino acid metabolism
